# RNA processing > ribonuclease activities

Organism: Ananas comosus
Source: MapMan bin assignment (PLAZA 5.0)

RNA processing > ribonuclease activities > endoribonuclease (RNase Z) (3):
- Aco014369
- Aco000813
- Aco010813

RNA processing > ribonuclease activities > protein-only ribonuclease (RNase P) (3):
- Aco004420
- Aco019377
- LOC109725990 (proteinaceous RNase P 2)

RNA processing > ribonuclease activities > RNA-dependent RNase P complex (13):
- Aco000198
- Aco003194
- Aco004187
- Aco009641
- Aco011280
- Aco013706
- Aco014236
- LOC109703520 (ribonuclease P protein subunit p25-like protein)
- LOC109717709 (uncharacterized LOC109717709)
- LOC109719937 (uncharacterized LOC109719937)
- LOC109725734 (uncharacterized LOC109725734)
- LOC109726527 (glycine-rich cell wall structural protein-like)
- LOC109728242 (uncharacterized LOC109728242)

Identifier: 16.6
Parent bin: RNA processing
Child terms with annotated genes: RNA processing > ribonuclease activities > endoribonuclease (RNase Z) (3); RNA processing > ribonuclease activities > protein-only ribonuclease (RNase P) (3); RNA processing > ribonuclease activities > RNA-dependent RNase P complex (13)
